Organism: Rattus norvegicus (translated from human by orthology)
Modification: phosphorylation

Substrates and sites (the sources may list a subunit or partner of the modifying enzyme):
- Akt1: Thr450 [HPRD, PhosphoSite, SIGNOR, phosphoELM; PMID 18566586]; Ser473 [REACH, SIGNOR, Sparser; PMID 15718470, 19844585, 21157483, 21592956, 22272775, 31931659, 33633735]
- D4ADU2: Ser26 [PhosphoSite, REACH, SIGNOR, Sparser; PMID 33401748, 28648777]
- Prkce: Thr710 [PhosphoSite, SIGNOR; PMID 21806543]
- Sgk1: Ser421 [REACH, SIGNOR, Sparser; PMID 20832730, 21204013, 18925875]

Enzyme: Prr5
Protein name: Proline-rich protein 5